Thhalv10007196m.g targets
Eutrema salsugineum, PlantRegMap

Method: promoter motif matches that lie in conserved elements or pass the FunTFBS conservation filter

Targets with a functional binding site (FunTFBS) (112):
Thhalv10006814m.g Thhalv10007334m.g Thhalv10025029m.g Thhalv10005409m.g Thhalv10020693m.g Thhalv10026353m.g Thhalv10025118m.g Thhalv10019893m.g Thhalv10000979m.g Thhalv10005866m.g Thhalv10003567m.g Thhalv10020627m.g Thhalv10019679m.g Thhalv10017878m.g Thhalv10019138m.g Thhalv10015345m.g Thhalv10014999m.g Thhalv10025949m.g Thhalv10017644m.g Thhalv10008249m.g Thhalv10027940m.g Thhalv10023337m.g Thhalv10023452m.g Thhalv10007372m.g Thhalv10024790m.g
Thhalv10024426m.g Thhalv10028311m.g Thhalv10004516m.g Thhalv10000421m.g Thhalv10006630m.g Thhalv10018832m.g Thhalv10025933m.g Thhalv10028507m.g Thhalv10013252m.g Thhalv10009583m.g Thhalv10026256m.g Thhalv10009138m.g Thhalv10019527m.g Thhalv10001118m.g Thhalv10027244m.g Thhalv10021600m.g Thhalv10028235m.g Thhalv10019432m.g Thhalv10023108m.g Thhalv10020444m.g Thhalv10000397m.g Thhalv10015404m.g Thhalv10000679m.g Thhalv10019389m.g Thhalv10020697m.g
Thhalv10006940m.g Thhalv10011027m.g Thhalv10003431m.g Thhalv10027243m.g Thhalv10022301m.g Thhalv10009109m.g Thhalv10019805m.g Thhalv10021930m.g Thhalv10016300m.g Thhalv10015202m.g Thhalv10011063m.g Thhalv10002754m.g Thhalv10007749m.g Thhalv10023213m.g Thhalv10019021m.g Thhalv10015654m.g Thhalv10014334m.g Thhalv10022793m.g Thhalv10006679m.g Thhalv10013331m.g Thhalv10009929m.g Thhalv10001154m.g Thhalv10019788m.g Thhalv10024591m.g Thhalv10019238m.g
Thhalv10022621m.g Thhalv10027536m.g Thhalv10014366m.g Thhalv10024035m.g Thhalv10015849m.g Thhalv10023236m.g Thhalv10001561m.g Thhalv10025674m.g Thhalv10011189m.g Thhalv10022099m.g Thhalv10019315m.g Thhalv10012173m.g Thhalv10024033m.g Thhalv10019918m.g Thhalv10000560m.g Thhalv10024413m.g Thhalv10006869m.g Thhalv10004800m.g Thhalv10012943m.g Thhalv10028030m.g Thhalv10000547m.g Thhalv10005669m.g Thhalv10022328m.g Thhalv10001221m.g Thhalv10027294m.g
Thhalv10010935m.g Thhalv10006081m.g Thhalv10002347m.g Thhalv10001285m.g Thhalv10021013m.g Thhalv10005598m.g Thhalv10015823m.g Thhalv10021719m.g Thhalv10013280m.g Thhalv10019133m.g Thhalv10013703m.g Thhalv10002484m.g

Targets with a motif in a conserved element (204):
Thhalv10000640m.g, Thhalv10001174m.g, Thhalv10001313m.g, Thhalv10001548m.g, Thhalv10001711m.g, Thhalv10002481m.g, Thhalv10002584m.g, Thhalv10002607m.g, Thhalv10002663m.g, Thhalv10002987m.g, Thhalv10003126m.g, Thhalv10003336m.g, Thhalv10003415m.g, Thhalv10003709m.g, Thhalv10003726m.g, Thhalv10003731m.g, Thhalv10003778m.g, Thhalv10004257m.g, Thhalv10004329m.g, Thhalv10004371m.g, Thhalv10004619m.g, Thhalv10004752m.g, Thhalv10004770m.g, Thhalv10005007m.g, Thhalv10005027m.g,
Thhalv10005067m.g, Thhalv10005091m.g, Thhalv10005750m.g, Thhalv10005802m.g, Thhalv10005818m.g, Thhalv10005874m.g, Thhalv10005888m.g, Thhalv10005966m.g, Thhalv10006077m.g, Thhalv10006224m.g, Thhalv10006401m.g, Thhalv10006577m.g, Thhalv10007002m.g, Thhalv10007149m.g, Thhalv10007205m.g, Thhalv10007328m.g, Thhalv10007345m.g, Thhalv10007369m.g, Thhalv10007603m.g, Thhalv10007632m.g, Thhalv10007827m.g, Thhalv10007871m.g, Thhalv10007966m.g, Thhalv10008196m.g, Thhalv10008283m.g,
Thhalv10008332m.g, Thhalv10008553m.g, Thhalv10008564m.g, Thhalv10008736m.g, Thhalv10008745m.g, Thhalv10008760m.g, Thhalv10008871m.g, Thhalv10009289m.g, Thhalv10009290m.g, Thhalv10009298m.g, Thhalv10009381m.g, Thhalv10009439m.g, Thhalv10009633m.g, Thhalv10009687m.g, Thhalv10009812m.g, Thhalv10009852m.g, Thhalv10010016m.g, Thhalv10010110m.g, Thhalv10010148m.g, Thhalv10010244m.g, Thhalv10010325m.g, Thhalv10010417m.g, Thhalv10010542m.g, Thhalv10010654m.g, Thhalv10010657m.g,
Thhalv10010736m.g, Thhalv10010783m.g, Thhalv10011258m.g, Thhalv10012035m.g, Thhalv10012092m.g, Thhalv10012422m.g, Thhalv10012646m.g, Thhalv10012719m.g, Thhalv10012811m.g, Thhalv10012930m.g, Thhalv10013054m.g, Thhalv10013098m.g, Thhalv10013113m.g, Thhalv10013326m.g, Thhalv10013523m.g, Thhalv10013637m.g, Thhalv10013783m.g, Thhalv10014051m.g, Thhalv10014177m.g, Thhalv10014500m.g, Thhalv10014523m.g, Thhalv10015291m.g, Thhalv10015314m.g, Thhalv10015451m.g, Thhalv10015474m.g,
Thhalv10015615m.g, Thhalv10015666m.g, Thhalv10015775m.g, Thhalv10015804m.g, Thhalv10015832m.g, Thhalv10015988m.g, Thhalv10016097m.g, Thhalv10016439m.g, Thhalv10016484m.g, Thhalv10016753m.g, Thhalv10016999m.g, Thhalv10017201m.g, Thhalv10017391m.g, Thhalv10017489m.g, Thhalv10017530m.g, Thhalv10017551m.g, Thhalv10017645m.g, Thhalv10017658m.g, Thhalv10017852m.g, Thhalv10017854m.g, Thhalv10017867m.g, Thhalv10017973m.g, Thhalv10018016m.g, Thhalv10018071m.g, Thhalv10018168m.g,
Thhalv10018222m.g, Thhalv10018265m.g, Thhalv10018425m.g, Thhalv10018523m.g, Thhalv10018579m.g, Thhalv10018657m.g, Thhalv10018717m.g, Thhalv10018960m.g, Thhalv10019307m.g, Thhalv10019543m.g, Thhalv10019546m.g, Thhalv10019640m.g, Thhalv10019652m.g, Thhalv10020116m.g, Thhalv10020212m.g, Thhalv10020272m.g, Thhalv10020293m.g, Thhalv10020372m.g, Thhalv10020656m.g, Thhalv10020804m.g, Thhalv10021179m.g, Thhalv10021280m.g, Thhalv10021384m.g, Thhalv10021824m.g, Thhalv10021928m.g,
Thhalv10021972m.g, Thhalv10022282m.g, Thhalv10022366m.g, Thhalv10022573m.g, Thhalv10022958m.g, Thhalv10022990m.g, Thhalv10022991m.g, Thhalv10023097m.g, Thhalv10023177m.g, Thhalv10023186m.g, Thhalv10023187m.g, Thhalv10023194m.g, Thhalv10023270m.g, Thhalv10023346m.g, Thhalv10023405m.g, Thhalv10023498m.g, Thhalv10023569m.g, Thhalv10024401m.g, Thhalv10024599m.g, Thhalv10025033m.g, Thhalv10025205m.g, Thhalv10025225m.g, Thhalv10025289m.g, Thhalv10025443m.g, Thhalv10025482m.g,
Thhalv10025565m.g, Thhalv10025608m.g, Thhalv10025619m.g, Thhalv10025912m.g, Thhalv10026563m.g, Thhalv10026682m.g, Thhalv10026789m.g, Thhalv10026809m.g, Thhalv10026923m.g, Thhalv10026930m.g, Thhalv10027004m.g, Thhalv10027021m.g, Thhalv10027129m.g, Thhalv10027273m.g, Thhalv10027393m.g, Thhalv10027398m.g, Thhalv10027534m.g, Thhalv10027544m.g, Thhalv10027572m.g, Thhalv10027786m.g, Thhalv10028112m.g, Thhalv10028148m.g, Thhalv10028149m.g, Thhalv10028388m.g, Thhalv10028565m.g,
Thhalv10028892m.g, Thhalv10029000m.g, Thhalv10029291m.g, Thhalv10029359m.g
